L-leucine degradation in Dictyocaulus viviparus

Class: Amino-acid degradation. Proteins placed by automatic annotation (unreviewed entries).

Sub-pathway: (S)-3-hydroxy-3-methylglutaryl-CoA from 3-isovaleryl-CoA
Step 1 of 3: isovaleryl-CoA dehydrogenase (EC 1.3.8.4); short-chain acyl-CoA dehydrogenase (EC 1.3.8.1). Genes: DICVIV_13603 (A0A0D8XDD9)
  3-methylbutanoyl-CoA + oxidized [electron-transfer flavoprotein] + H(+) = 3-methylbut-2-enoyl-CoA + reduced [electron-transfer flavoprotein] [RHEA:12276]
  pentanoyl-CoA + oxidized [electron-transfer flavoprotein] + H(+) = (2E)-pentenoyl-CoA + reduced [electron-transfer flavoprotein] [RHEA:43456]
  butanoyl-CoA + oxidized [electron-transfer flavoprotein] + H(+) = (2E)-butenoyl-CoA + reduced [electron-transfer flavoprotein] [RHEA:24004]
  hexanoyl-CoA + oxidized [electron-transfer flavoprotein] + H(+) = (2E)-hexenoyl-CoA + reduced [electron-transfer flavoprotein] [RHEA:43464]
Step 2 of 3: methylcrotonoyl-CoA carboxylase (EC 6.4.1.4). Genes: DICVIV_11965 (A0A0D8XE55)
  3-methylbut-2-enoyl-CoA + hydrogencarbonate + ATP = 3-methyl-(2E)-glutaconyl-CoA + ADP + phosphate + H(+) [RHEA:13589]
